A KEGG organism pathway
Organism: Sulfurifustis variabilis (Prokaryotes > Bacteria > other Gammaproteobacteria > Sulfurifustis)
The steps and any description are KEGG's general ones. This genome's genes are matched to them by orthology.

Reactions:
5-Carboxy-2-pentenoyl-CoA => (3S)-3-Hydroxyadipyl-CoA. 5-Carboxy-2-pentenoyl-CoA + H2O <=> (3S)-3-Hydroxyadipyl-CoA (R06942, EC 4.2.1.17). Catalysed by 3-hydroxyacyl-CoA dehydrogenase / enoyl-CoA hydratase / 3-hydroxybutyryl-CoA epimerase: SVA_3856.
(3S)-3-Hydroxyadipyl-CoA => 3-Oxoadipyl-CoA. (3S)-3-Hydroxyadipyl-CoA + NAD+ <=> 3-Oxoadipyl-CoA + NADH + H+ (R06941, EC 1.1.1.35). Catalysed by 3-hydroxyacyl-CoA dehydrogenase / enoyl-CoA hydratase / 3-hydroxybutyryl-CoA epimerase: SVA_3856.

Name of this pathway: Caprolactam degradation - Sulfurifustis variabilis
KEGG pathway sva00930
Class: Metabolism > Xenobiotics biodegradation and metabolism
